One subsystem of EMBL GEMs Borrelia miyamotoi LB 2001, a genome-scale metabolic model of Borrelia miyamotoi LB 2001: 11 reactions and 6 genes.
The model file names no subsystems; reactions are grouped by the subsystem or pathway that their identifiers have in BiGG, VMH, KEGG or MetaCyc, so a group may be only a fragment of its pathway.

1. Sedoheptulose 1,7-bisphosphate D-glyceraldehyde-3-phosphate-lyase, EC 4.1.2.13
   Sedoheptulose 1,7-bisphosphate <=> Dihydroxyacetone phosphate + D-Erythrose 4-phosphate  (cytosol)
   Genes: WP_020954819.1

2. Transaldolase, EC 2.2.1.2
   Glyceraldehyde 3-phosphate + Sedoheptulose 7-phosphate <=> D-Erythrose 4-phosphate + D-Fructose 6-phosphate  (cytosol)

3. Transketolase, EC 2.2.1.1
   D-Erythrose 4-phosphate + D-Xylulose 5-phosphate <=> D-Fructose 6-phosphate + Glyceraldehyde 3-phosphate  (cytosol)

4. Transketolase, EC 2.2.1.1
   Alpha-D-Ribose 5-phosphate + D-Xylulose 5-phosphate <=> Glyceraldehyde 3-phosphate + Sedoheptulose 7-phosphate  (cytosol)

5. Glucose 6-phosphate dehydrogenase, EC 1.1.1.49
   D-Glucose 6-phosphate + NADP+ <=> 6-phospho-D-glucono-1,5-lactone + H+ + NADPH  (cytosol)
   Genes: WP_020954994.1

6. 6-phosphogluconolactonase, EC 3.1.1.31
   6-phospho-D-glucono-1,5-lactone + H2O => 6-Phospho-D-gluconate + H+  (cytosol)
   Genes: WP_020954611.1

7. Phosphogluconate dehydrogenase, EC 1.1.1.44
   6-Phospho-D-gluconate + NADP+ => CO2 + NADPH + D-Ribulose 5-phosphate  (cytosol)
   Genes: WP_020954931.1

8. Ribose-5-phosphate isomerase, EC 5.3.1.6
   Alpha-D-Ribose 5-phosphate <=> D-Ribulose 5-phosphate  (cytosol)
   Genes: WP_043867886.1

9. Glucose 6 phosphate isomerase, EC 5.3.1.9
   D-Glucose 6-phosphate <=> Beta D glucose 6 phosphate  (cytosol)
   Genes: WP_020955091.1

10. Beta-D-Glucose-6-phosphate NADP+ 1-oxoreductase, EC 1.1.1.49
   NADP+ + Beta D glucose 6 phosphate => 6-phospho-D-glucono-1,5-lactone + H+ + NADPH  (cytosol)
   Genes: WP_020954994.1

11. Sedoheptulose-bisphosphatase, EC 3.1.3.37
   H2O + Sedoheptulose 1,7-bisphosphate => Phosphate + Sedoheptulose 7-phosphate  (cytosol)

Subsystem: Pentose phosphate pathway